Phosphotransferase system (PTS) - Luteibacter aegosomaticola
KEGG pathway laes02060
Organism: Luteibacter aegosomaticola (Prokaryotes > Bacteria > other Gammaproteobacteria > Luteibacter)
The steps and any description are KEGG's general ones. This genome's genes are matched to them by orthology.
Class: Environmental Information Processing > Membrane transport

The phosphoenolpyruvate (PEP)-dependent phosphotransferase system (PTS) is a major mechanism used by bacteria for uptake of carbohydrates, particularly hexoses, hexitols, and disaccharides, where the source of energy is from PEP. The PTS consists of two general components, enzyme I (EI) and histidine phosphocarrier protein (HPr), and of membrane-bound sugar specific permeases (enzymes II). Each enzyme II (EII) complex consists of one or two hydrophobic integral membrane domains (domains C and D) and two hydrophilic domains (domains A and B). EII complexes may exist as distinct proteins or as a single multidomain protein. The PTS catalyzes the uptake of carbohydrates and their conversion into their respective phosphoesters during transport. There are four successive phosphoryl transfers in the PTS. Initial autophosphorylation of EI, using PEP as a substrate, is followed by transfer of the phosphoryl group from EI to HPr. EIIA catalyzes the self-phosphoryl transfer from HPr after which the phosphoryl group is transferred to histidine or cysteine residues of EIIB. The sugar is transported through the membrane-bound EIIC and is phosphorylated by the appropriate sugar-specific EIIB.

## Interactions and regulation (reference wiring, genes placed by orthology)
  ptsP activates L2Y96_05075 [ptsH] by phosphorylation.
  L2Y96_05075 [ptsH] activates L2Y96_05080 [manXa] by phosphorylation.
  L2Y96_05080 [manXa] is linked to D-Mannose 6-phosphate (relation type not given).
  D-Mannose is linked to L2Y96_05080 [manXa] (relation type not given).

## Genes
  ptsP (L2Y96_05070): phosphoenolpyruvate--protein phosphotransferase [K08483; EC 2.7.3.9]
  L2Y96_05075: HPr family phosphocarrier protein [K02784]
  L2Y96_05080: PTS fructose IIA subunit family protein [K02793; EC 2.7.1.191]
